# Ribosome biogenesis in eukaryotes - Methylomonas sp. LW13
KEGG pathway metl03008
Organism: Methylomonas sp. LW13 (Prokaryotes > Bacteria > other Gammaproteobacteria > Methylomonas)
The steps and any description are KEGG's general ones. This genome's genes are matched to them by orthology.
Class: Genetic Information Processing > Translation

[Genes]
  U737_17525: ribonuclease III [K03685; EC 3.1.26.3]
  U737_21120: oligoribonuclease [K13288; EC 3.1.-.-]
  U737_16985: serine protein kinase RIO [K07178; EC 2.7.11.1]
